One subsystem of KBase model GCF_001708485.1, a genome-scale metabolic model of Pseudomonas lurida: 17 reactions and 14 genes.
The model file names no subsystems; reactions are grouped by the subsystem or pathway that their identifiers have in BiGG, VMH, KEGG or MetaCyc, so a group may be only a fragment of its pathway.

1. (S)-3-Hydroxyhexadecanoyl-CoA:NAD+ oxidoreductase, EC 1.1.1.211, 1.1.1.35
   NAD + (S)-3-Hydroxyhexadecanoyl-CoA <-> NADH + H+ + 3-Oxopalmitoyl-CoA  (cytosol)
   Genes: A7318_RS06350 and A7318_RS06920 and A7318_RS20170 and A7318_RS25100
   KEGG R04737

2. myristoyl-CoA:acetylCoA C-myristoyltransferase, EC 2.3.1.155, 2.3.1.16
   Acetyl-CoA + Myristoyl-CoA <-> CoA + 3-Oxopalmitoyl-CoA  (cytosol)
   Genes: A7318_RS09595 and A7318_RS01790 and A7318_RS13315 and A7318_RS18360 and A7318_RS20175 and A7318_RS06925 and A7318_RS14590
   KEGG R03991

3. Hexanoyl-CoA:acetyl-CoA C-acyltransferase, EC 2.3.1.16
   Acetyl-CoA + Hexanoyl-CoA <-> CoA + 3-Oxooctanoyl-CoA  (cytosol)
   Genes: A7318_RS09595 and A7318_RS01790 and A7318_RS13315 and A7318_RS18360 and A7318_RS20175 and A7318_RS06925 and A7318_RS14590
   KEGG R04747

4. (S)-Hydroxyoctanoyl-CoA:NAD+ oxidoreductase, EC 1.1.1.211, 1.1.1.35
   NAD + (S)-Hydroxyoctanoyl-CoA <-> NADH + H+ + 3-Oxooctanoyl-CoA  (cytosol)
   Genes: A7318_RS06350 and A7318_RS06920 and A7318_RS20170 and A7318_RS25100
   KEGG R04745

5. (S)-Hydroxydecanoyl-CoA hydro-lyase, EC 4.2.1.17, 4.2.1.74
   (S)-Hydroxydecanoyl-CoA <-> H2O + (2E)-Decenoyl-CoA  (cytosol)
   Genes: A7318_RS09775 and A7318_RS10230 and A7318_RS06920 and A7318_RS22530
   KEGG R04744

6. (S)-3-Hydroxydodecanoyl-CoA hydro-lyase, EC 4.2.1.17, 4.2.1.74
   (S)-3-Hydroxydodecanoyl-CoA <-> H2O + (2E)-Dodecenoyl-CoA  (cytosol)
   Genes: A7318_RS09775 and A7318_RS10230 and A7318_RS06920 and A7318_RS22530
   KEGG R04170

7. (S)-3-Hydroxytetradecanoyl-CoA:NAD+ oxidoreductase, EC 1.1.1.211, 1.1.1.35
   NAD + (S)-3-Hydroxytetradecanoyl-CoA <-> NADH + H+ + 3-Oxotetradecanoyl-CoA  (cytosol)
   Genes: A7318_RS06350 and A7318_RS06920 and A7318_RS20170 and A7318_RS25100
   KEGG R04739

8. Lauroyl-CoA:acetyl-CoA C-acyltransferase, EC 2.3.1.16
   Acetyl-CoA + Lauroyl-CoA <-> CoA + 3-Oxotetradecanoyl-CoA  (cytosol)
   Genes: A7318_RS09595 and A7318_RS01790 and A7318_RS13315 and A7318_RS18360 and A7318_RS20175 and A7318_RS06925 and A7318_RS14590
   KEGG R03858

9. (S)-3-Hydroxyhexadecanoyl-CoA hydro-lyase, EC 4.2.1.17, 4.2.1.74
   (S)-3-Hydroxyhexadecanoyl-CoA <-> H2O + (2E)-Hexadecenoyl-CoA  (cytosol)
   Genes: A7318_RS09775 and A7318_RS10230 and A7318_RS06920 and A7318_RS22530
   KEGG R04738

10. (S)-Hydroxydecanoyl-CoA:NAD+ oxidoreductase, EC 1.1.1.211, 1.1.1.35
   NAD + (S)-Hydroxydecanoyl-CoA <-> NADH + H+ + 3-Oxodecanoyl-CoA  (cytosol)
   Genes: A7318_RS06350 and A7318_RS06920 and A7318_RS20170 and A7318_RS25100
   KEGG R04743

11. Octanoyl-CoA:acetyl-CoA C-acyltransferase, EC 2.3.1.16
   Acetyl-CoA + Octanoyl-CoA <-> CoA + 3-Oxodecanoyl-CoA  (cytosol)
   Genes: A7318_RS09595 and A7318_RS01790 and A7318_RS13315 and A7318_RS18360 and A7318_RS20175 and A7318_RS06925 and A7318_RS14590
   KEGG R03778

12. (S)-Hydroxyoctanoyl-CoA hydro-lyase, EC 4.2.1.17, 4.2.1.74
   (S)-Hydroxyoctanoyl-CoA <-> H2O + (2E)-Octenoyl-CoA  (cytosol)
   Genes: A7318_RS09775 and A7318_RS10230 and A7318_RS06920 and A7318_RS22530
   KEGG R04746

13. Decanoyl-CoA:acetyl-CoA C-acyltransferase, EC 2.3.1.16
   Acetyl-CoA + Decanoyl-CoA <-> CoA + 3-Oxododecanoyl-CoA  (cytosol)
   Genes: A7318_RS09595 and A7318_RS01790 and A7318_RS13315 and A7318_RS18360 and A7318_RS20175 and A7318_RS06925 and A7318_RS14590
   KEGG R04742

14. (S)-3-Hydroxydodecanoyl-CoA:NAD+ oxidoreductase, EC 1.1.1.211, 1.1.1.35
   NAD + (S)-3-Hydroxydodecanoyl-CoA <-> NADH + H+ + 3-Oxododecanoyl-CoA  (cytosol)
   Genes: A7318_RS06350 and A7318_RS06920 and A7318_RS20170 and A7318_RS25100
   KEGG R04741

15. (S)-Hydroxyhexanoyl-CoA:NAD+ oxidoreductase, EC 1.1.1.211, 1.1.1.35
   NAD + (S)-Hydroxyhexanoyl-CoA <-> NADH + H+ + 3-Oxohexanoyl-CoA  (cytosol)
   Genes: A7318_RS06350 and A7318_RS06920 and A7318_RS20170 and A7318_RS25100
   KEGG R04748

16. butanoyl-CoA:acetyl-CoA C-butanoyltransferase, EC 2.3.1.16, 2.3.1.9
   Acetyl-CoA + Butyryl-CoA <-> CoA + 3-Oxohexanoyl-CoA  (cytosol)
   Genes: (A7318_RS09595 and A7318_RS01790 and A7318_RS13315 and A7318_RS18360 and A7318_RS20175 and A7318_RS06925 and A7318_RS14590) or (A7318_RS09595 and A7318_RS01790 and A7318_RS13315 and A7318_RS18360 and A7318_RS20175 and A7318_RS06925 and A7318_RS14590)
   KEGG R01177

17. (S)-3-Hydroxytetradecanoyl-CoA hydro-lyase, EC 4.2.1.17, 4.2.1.74
   (S)-3-Hydroxytetradecanoyl-CoA <-> H2O + (2E)-Tetradecenoyl-CoA  (cytosol)
   Genes: A7318_RS09775 and A7318_RS10230 and A7318_RS06920 and A7318_RS22530
   KEGG R04740

Genes: A7318_RS06350, A7318_RS06920, A7318_RS20170, A7318_RS25100, A7318_RS09595, A7318_RS01790, A7318_RS13315, A7318_RS18360, A7318_RS20175, A7318_RS06925, A7318_RS14590, A7318_RS09775, A7318_RS10230, A7318_RS22530

Subsystem: Fatty acid elongation